FoF1-type ATP synthase in Thioploca ingrica

Genome GCA_000828835.1 (Gammaproteobacteria); 8 of 12 orthologous groups present.

- AtpA, FoF1-type ATP synthase, alpha subunit (COG0056; EC 7.1.2.2): THII_2936 (BAP57233.1, 513 aa)
  ATP + H2O + 4 H(+)(in) = ADP + phosphate + 5 H(+)(out)
- AtpD, FoF1-type ATP synthase, beta subunit (COG0055; EC 7.1.2.2): THII_2932 (BAP57229.1, 458 aa)
  ATP + H2O + 4 H(+)(in) = ADP + phosphate + 5 H(+)(out)
- AtpG, FoF1-type ATP synthase, gamma subunit (COG0224; EC 7.1.2.2): THII_2933 (BAP57230.1, 287 aa)
  ATP + H2O + 4 H(+)(in) = ADP + phosphate + 5 H(+)(out)
- AtpH, FoF1-type ATP synthase, delta subunit (COG0712; EC 7.1.2.2): THII_2937 (BAP57234.1, 178 aa)
  ATP + H2O + 4 H(+)(in) = ADP + phosphate + 5 H(+)(out)
- AtpC, FoF1-type ATP synthase, epsilon subunit (COG0355; EC 7.1.2.2): THII_2931 (BAP57228.1, 140 aa)
  ATP + H2O + 4 H(+)(in) = ADP + phosphate + 5 H(+)(out)
- AtpB, FoF1-type ATP synthase, membrane subunit a (COG0356; EC 7.1.2.2): THII_2940 (BAP57237.1, 271 aa)
  ATP + H2O + 4 H(+)(in) = ADP + phosphate + 5 H(+)(out)
- AtpF, FoF1-type ATP synthase, membrane subunit b or b' (COG0711; EC 7.1.2.2): THII_2938 (BAP57235.1, 156 aa)
  ATP + H2O + 4 H(+)(in) = ADP + phosphate + 5 H(+)(out)
- AtpE, FoF1-type ATP synthase, membrane subunit c/Archaeal/vacuolar-type H+-ATPase, subunit K (COG0636; EC 7.1.2.2): THII_1222 (BAP55519.1, 150 aa), THII_2939 (BAP57236.1, 97 aa)
  ATP + H2O + 4 H(+)(in) = ADP + phosphate + 5 H(+)(out)
Not found in this genome: AtpI (COG3312), AtpZ (COG5336), Atp1 (COG5756), AtpR (COG5757)
